# Phenylalanine, tyrosine and tryptophan biosynthesis - Meiothermus ruber DSM 1279
KEGG pathway mre00400
Organism: Meiothermus ruber DSM 1279 (Prokaryotes > Bacteria > Deinococcota > Meiothermus)
The steps and any description are KEGG's general ones. This genome's genes are matched to them by orthology.
Class: Metabolism > Amino acid metabolism

[Tryptophan biosynthesis, chorismate => tryptophan (module M00023, complete in this genome)]
1. Chorismate => Anthranilate. Chorismate + Ammonia <=> Anthranilate + Pyruvate + H2O (R00985, EC 4.1.3.27). Catalysed by anthranilate synthase component I: K649_07820; anthranilate synthase component II: K649_07830. Alternatively: Chorismate + L-Glutamine <=> Anthranilate + Pyruvate + L-Glutamate (R00986, EC 4.1.3.27). Catalysed by anthranilate synthase component I: K649_07820; anthranilate synthase component II: K649_07830.
2. Anthranilate <=> N-(5-Phospho-D-ribosyl)anthranilate. N-(5-Phospho-D-ribosyl)anthranilate + Diphosphate <=> Anthranilate + 5-Phospho-alpha-D-ribose 1-diphosphate (R01073, EC 2.4.2.18). Catalysed by anthranilate phosphoribosyltransferase: K649_07860.
3. N-(5-Phospho-D-ribosyl)anthranilate <=> 1-(2-Carboxyphenylamino)-1-deoxy-D-ribulose 5-phosphate (R03509, EC 5.3.1.24). Catalysed by phosphoribosylanthranilate isomerase: K649_03710.
4. 1-(2-Carboxyphenylamino)-1-deoxy-D-ribulose 5-phosphate <=> Indoleglycerol phosphate. 1-(2-Carboxyphenylamino)-1-deoxy-D-ribulose 5-phosphate <=> Indoleglycerol phosphate + CO2 + H2O (R03508, EC 4.1.1.48). Catalysed by indole-3-glycerol phosphate synthase: trpC (K649_14400).
5. Indoleglycerol phosphate <=> L-Tryptophan. L-Serine + Indoleglycerol phosphate <=> L-Tryptophan + D-Glyceraldehyde 3-phosphate + H2O (R02722, EC 4.2.1.20). Catalysed by tryptophan synthase alpha chain: trpA (K649_15000); tryptophan synthase beta chain: K649_15005.

[Shikimate pathway, phosphoenolpyruvate + erythrose-4P => chorismate (module M00022, partly present)]
1. Phosphoenolpyruvate + D-Erythrose 4-phosphate => 2-Dehydro-3-deoxy-D-arabino-heptonate 7-phosphate. Phosphoenolpyruvate + D-Erythrose 4-phosphate + H2O <=> 2-Dehydro-3-deoxy-D-arabino-heptonate 7-phosphate + Orthophosphate (R01826, EC 2.5.1.54). Catalysed by 3-deoxy-7-phosphoheptulonate synthase: K649_12025; 3-deoxy-7-phosphoheptulonate synthase / chorismate mutase: K649_14325.
2. 2-Dehydro-3-deoxy-D-arabino-heptonate 7-phosphate => 3-Dehydroquinate. 2-Dehydro-3-deoxy-D-arabino-heptonate 7-phosphate <=> 3-Dehydroquinate + Orthophosphate (R03083, EC 4.2.3.4). Catalysed by 3-dehydroquinate synthase: aroB (K649_08805).
3. 3-Dehydroquinate <=> 3-Dehydroshikimate. 3-Dehydroquinate <=> 3-Dehydroshikimate + H2O (R03084, EC 4.2.1.10). Catalysed by 3-dehydroquinate dehydratase II: K649_10340.
4. 3-Dehydroshikimate <=> Shikimate. Reaction R02413. No gene is listed for this step.
5. Shikimate => Shikimate 3-phosphate. ATP + Shikimate <=> ADP + Shikimate 3-phosphate (R02412, EC 2.7.1.71). Catalysed by shikimate kinase: K649_08810.
6. Shikimate 3-phosphate <=> 5-O-(1-Carboxyvinyl)-3-phosphoshikimate. Phosphoenolpyruvate + Shikimate 3-phosphate <=> Orthophosphate + 5-O-(1-Carboxyvinyl)-3-phosphoshikimate (R03460, EC 2.5.1.19). Catalysed by 3-phosphoshikimate 1-carboxyvinyltransferase: K649_02020.
7. 5-O-(1-Carboxyvinyl)-3-phosphoshikimate => Chorismate. 5-O-(1-Carboxyvinyl)-3-phosphoshikimate <=> Chorismate + Orthophosphate (R01714, EC 4.2.3.5). Catalysed by chorismate synthase: K649_08815.

[Phenylalanine biosynthesis, chorismate => phenylpyruvate => phenylalanine (module M00024, partly present)]
1. Chorismate <=> Prephenate (R01715, EC 5.4.99.5). Catalysed by chorismate mutase: K649_06415; 3-deoxy-7-phosphoheptulonate synthase / chorismate mutase: K649_14325.
2. Prephenate => Phenylpyruvate. Prephenate <=> Phenylpyruvate + H2O + CO2 (R01373, EC 4.2.1.51). Catalysed by prephenate dehydratase: K649_06125.
3. Phenylpyruvate <=> L-Phenylalanine. L-Phenylalanine + 2-Oxoglutarate <=> Phenylpyruvate + L-Glutamate (R00694, EC 2.6.1.1, 2.6.1.9). Catalysed by aspartate aminotransferase: K649_10495; histidinol-phosphate aminotransferase: K649_05485.

[Tyrosine biosynthesis, chorismate => HPP => tyrosine (module M00025, partly present)]
1. Chorismate <=> Prephenate. Reaction R01715 (K649_06415, K649_14325), as in step 1 of module M00024.
2. Prephenate <=> 3-(4-Hydroxyphenyl)pyruvate. Prephenate + NAD+ <=> 3-(4-Hydroxyphenyl)pyruvate + CO2 + NADH + H+ (R01728, EC 1.3.1.12). Catalysed by prephenate dehydrogenase: K649_12020.
3. 3-(4-Hydroxyphenyl)pyruvate <=> L-Tyrosine. L-Tyrosine + 2-Oxoglutarate <=> 3-(4-Hydroxyphenyl)pyruvate + L-Glutamate (R00734, EC 2.6.1.1, 2.6.1.9). Catalysed by aspartate aminotransferase: K649_10495; histidinol-phosphate aminotransferase: K649_05485.

[Further reactions]
  L-Arogenate => L-Phenylalanine. L-Arogenate <=> L-Phenylalanine + H2O + CO2 (R00691, EC 4.2.1.51). Catalysed by prephenate dehydratase: K649_06125.
  3-Dehydroshikimate => 3,4-Dihydroxybenzoate. 3-Dehydroshikimate <=> 3,4-Dihydroxybenzoate + H2O (R01627, EC 4.2.1.118). Catalysed by 3-dehydroshikimate dehydratase: K649_02680.
  Indoleglycerol phosphate <=> Indole. Indoleglycerol phosphate <=> Indole + D-Glyceraldehyde 3-phosphate (R02340, EC 4.2.1.20). Catalysed by tryptophan synthase alpha chain: trpA; tryptophan synthase beta chain: K649_15005.
  Indole => L-Tryptophan. L-Serine + Indole <=> L-Tryptophan + H2O (R00674, EC 4.2.1.20). Catalysed by tryptophan synthase alpha chain: trpA; tryptophan synthase beta chain: K649_15005.

[Modules complete in this genome]
  Tryptophan biosynthesis, chorismate => tryptophan (M00023)
